3-deoxy-D-manno-octulosonate biosynthesis in Leuconostoc mesenteroides subsp. mesenteroides ATCC 8293

Class: Carbohydrate biosynthesis. Proteins placed by automatic annotation (unreviewed entries).

Sub-pathway: 3-deoxy-D-manno-octulosonate from D-ribulose 5-phosphate
Step 2 of 3: 3-deoxy-8-phosphooctulonate synthase (EC 2.5.1.55). Genes: LEUM_0801 (Q03Y12)
  D-arabinose 5-phosphate + phosphoenolpyruvate + H2O = 3-deoxy-alpha-D-manno-2-octulosonate-8-phosphate + phosphate [RHEA:14053]
